Organism: Vaccinium macrocarpon
Source: MapMan bin assignment (PLAZA 5.0)

Genes assigned to this bin (4):
vmacro02227 vmacro04415 vmacro09702 vmacro21800

MapMan bin: Chromatin organisation > nucleosome remodeling > SWI/SNF chromatin remodeling complexes > BAF-type modules > component BRD
Identifier: 12.4.1.2.2
Parent bin: Chromatin organisation > nucleosome remodeling > SWI/SNF chromatin remodeling complexes > BAF-type modules
